One subsystem of EMBL GEMs Leptospirillum ferrooxidans C2 3, a genome-scale metabolic model of Leptospirillum ferrooxidans C2 3: 5 reactions and 1 gene.
The model file names no subsystems; reactions are grouped by the subsystem or pathway that their identifiers have in BiGG, VMH, KEGG or MetaCyc, so a group may be only a fragment of its pathway.

1. Benzoylsuccinyl-CoA thiolase
   Coenzyme A + 4 H+ + O-Succinylbenzoyl-CoA ⇌ Succinyl-CoA + Benzoyl-CoA  (cytosol)

2. Benzyl alcohol dehydrogenase, EC 1.1.1.90
   Nicotinamide adenine dinucleotide + Benzyl alcohol ⇌ H+ + Nicotinamide adenine dinucleotide - reduced + Benzaldehyde  (cytosol)

3. Benzaldehyde dehydrogenase, EC 1.2.1.29
   H2O + Nicotinamide adenine dinucleotide + Benzaldehyde → 2 H+ + Nicotinamide adenine dinucleotide - reduced + Benzoate  (cytosol)
   Genes: WP_014450204.1

4. Benzoate CoA ligase, EC 6.2.1.25
   ATP + Coenzyme A + 4 H+ + Benzoate → AMP + Diphosphate + Benzoyl-CoA  (cytosol)

5. VNDH 2, EC 1.2.1.64
   H2O + Nicotinamide adenine dinucleotide + 4-Hydroxybenzaldehyde → 4-Hydroxybenzoate + 2 H+ + Nicotinamide adenine dinucleotide - reduced  (cytosol)
   Genes: WP_014450204.1

Subsystem: Aromatic Compound degradation